# Phenylalanine, tyrosine and tryptophan biosynthesis - Monosiga brevicollis
KEGG pathway mbr00400
Organism: Monosiga brevicollis (Eukaryotes > Protists > other Opisthokonta > Choanoflagellates)
Derived from the reference map by orthology, which does not show that the pathway is active here.
Class: Metabolism > Amino acid metabolism

Shikimate pathway, phosphoenolpyruvate + erythrose-4P => chorismate (module M00022, complete in this genome):
1. Phosphoenolpyruvate + D-Erythrose 4-phosphate => 2-Dehydro-3-deoxy-D-arabino-heptonate 7-phosphate. Phosphoenolpyruvate + D-Erythrose 4-phosphate + H2O <=> 2-Dehydro-3-deoxy-D-arabino-heptonate 7-phosphate + Orthophosphate (R01826, EC 2.5.1.54). Catalysed by 3-deoxy-7-phosphoheptulonate synthase: MONBRDRAFT_30543.
2. 2-Dehydro-3-deoxy-D-arabino-heptonate 7-phosphate => 3-Dehydroquinate. 2-Dehydro-3-deoxy-D-arabino-heptonate 7-phosphate <=> 3-Dehydroquinate + Orthophosphate (R03083, EC 4.2.3.4). Catalysed by 3-dehydroquinate synthase: MONBRDRAFT_30054; pentafunctional AROM polypeptide: MONBRDRAFT_32780.
3. 3-Dehydroquinate <=> 3-Dehydroshikimate. 3-Dehydroquinate <=> 3-Dehydroshikimate + H2O (R03084, EC 4.2.1.10). Catalysed by pentafunctional AROM polypeptide: MONBRDRAFT_32780.
4. 3-Dehydroshikimate <=> Shikimate. Shikimate + NADP+ <=> 3-Dehydroshikimate + NADPH + H+ (R02413, EC 1.1.1.25). Catalysed by pentafunctional AROM polypeptide: MONBRDRAFT_32780.
5. Shikimate => Shikimate 3-phosphate. ATP + Shikimate <=> ADP + Shikimate 3-phosphate (R02412, EC 2.7.1.71). Catalysed by pentafunctional AROM polypeptide: MONBRDRAFT_32780.
6. Shikimate 3-phosphate <=> 5-O-(1-Carboxyvinyl)-3-phosphoshikimate. Phosphoenolpyruvate + Shikimate 3-phosphate <=> Orthophosphate + 5-O-(1-Carboxyvinyl)-3-phosphoshikimate (R03460, EC 2.5.1.19). Catalysed by pentafunctional AROM polypeptide: MONBRDRAFT_32780.
7. 5-O-(1-Carboxyvinyl)-3-phosphoshikimate => Chorismate. 5-O-(1-Carboxyvinyl)-3-phosphoshikimate <=> Chorismate + Orthophosphate (R01714, EC 4.2.3.5). Catalysed by chorismate synthase: MONBRDRAFT_32779.

Tryptophan biosynthesis, chorismate => tryptophan (module M00023, partly present):
1. Chorismate => Anthranilate. Chorismate + Ammonia <=> Anthranilate + Pyruvate + H2O (R00985, EC 4.1.3.27). Catalysed by anthranilate synthase / indole-3-glycerol phosphate synthase / phosphoribosylanthranilate isomerase: MONBRDRAFT_903. Alternatively: Chorismate + L-Glutamine <=> Anthranilate + Pyruvate + L-Glutamate (R00986, EC 4.1.3.27). Catalysed by anthranilate synthase / indole-3-glycerol phosphate synthase / phosphoribosylanthranilate isomerase: MONBRDRAFT_903.
2. Anthranilate <=> N-(5-Phospho-D-ribosyl)anthranilate. Reaction R01073. No gene is listed for this step.
3. N-(5-Phospho-D-ribosyl)anthranilate <=> 1-(2-Carboxyphenylamino)-1-deoxy-D-ribulose 5-phosphate (R03509, EC 5.3.1.24). Catalysed by anthranilate synthase / indole-3-glycerol phosphate synthase / phosphoribosylanthranilate isomerase: MONBRDRAFT_903.
4. 1-(2-Carboxyphenylamino)-1-deoxy-D-ribulose 5-phosphate <=> Indoleglycerol phosphate. 1-(2-Carboxyphenylamino)-1-deoxy-D-ribulose 5-phosphate <=> Indoleglycerol phosphate + CO2 + H2O (R03508, EC 4.1.1.48). Catalysed by anthranilate synthase / indole-3-glycerol phosphate synthase / phosphoribosylanthranilate isomerase: MONBRDRAFT_903.
5. Indoleglycerol phosphate <=> L-Tryptophan. L-Serine + Indoleglycerol phosphate <=> L-Tryptophan + D-Glyceraldehyde 3-phosphate + H2O (R02722, EC 4.2.1.20). Catalysed by tryptophan synthase: MONBRDRAFT_26458.

Further reactions:
- Chorismate <=> Prephenate (R01715, EC 5.4.99.5). Catalysed by chorismate mutase: MONBRDRAFT_10005.
- Phenylpyruvate <=> L-Phenylalanine. L-Phenylalanine + 2-Oxoglutarate <=> Phenylpyruvate + L-Glutamate (R00694, EC 2.6.1.1, 2.6.1.5, 2.6.1.9). Catalysed by tyrosine aminotransferase: MONBRDRAFT_23830; histidinol-phosphate aminotransferase: MONBRDRAFT_39309; aspartate aminotransferase, mitochondrial: MONBRDRAFT_21358, MONBRDRAFT_32367.
- 3-(4-Hydroxyphenyl)pyruvate <=> L-Tyrosine. L-Tyrosine + 2-Oxoglutarate <=> 3-(4-Hydroxyphenyl)pyruvate + L-Glutamate (R00734, EC 2.6.1.1, 2.6.1.5, 2.6.1.9). Catalysed by tyrosine aminotransferase: MONBRDRAFT_23830; histidinol-phosphate aminotransferase: MONBRDRAFT_39309; aspartate aminotransferase, mitochondrial: MONBRDRAFT_21358, MONBRDRAFT_32367.
- L-Phenylalanine => L-Tyrosine. Tetrahydrobiopterin + L-Phenylalanine + Oxygen <=> Dihydrobiopterin + L-Tyrosine + H2O (R01795, EC 1.14.16.1). Catalysed by phenylalanine-4-hydroxylase: MONBRDRAFT_31770.

Modules complete in this genome:
- Shikimate pathway, phosphoenolpyruvate + erythrose-4P => chorismate (M00022)
